Cell cycle organisation > mitosis and meiosis > meiotic recombination > meiotic crossover > class I interference-sensitive crossover pathway > accessory protein (HEI10/ZIP3)
Marchantia polymorpha, MapMan bin assignment (PLAZA 5.0)

Identifier: 13.3.5.5.1.8
Parent bin: Cell cycle organisation > mitosis and meiosis > meiotic recombination > meiotic crossover > class I interference-sensitive crossover pathway

Genes assigned to this bin (1):
- Mapoly0001s0250
